Organism: Cordyceps javanica. Proteins placed by automatic annotation (unreviewed entries).

Sub-pathway: S-adenosyl-L-methionine from L-methionine
Step 1 of 1: methionine adenosyltransferase (EC 2.5.1.6). Genes: IF1G_01920 (A0A545VDB2)
  L-methionine + ATP + H2O = S-adenosyl-L-methionine + phosphate + diphosphate [RHEA:21080]

Not placed at a step:
Other members. Genes: IF1G_08131 (A0A545VTR2)

Pathway: S-adenosyl-L-methionine biosynthesis (amino-acid biosynthesis) in Cordyceps javanica.
